TRNA-queuosine biosynthesis in Nocardia brasiliensis ATCC 700358

Class: tRNA modification. Proteins placed by automatic annotation (unreviewed entries).

Member: tRNA-guanosine(34) preQ1 transglycosylase (EC 2.4.2.29). Genes: tgt (O3I_001170, K0EL46)
  7-aminomethyl-7-carbaguanine + guanosine(34) in tRNA = 7-aminomethyl-7-carbaguanosine(34) in tRNA + guanine [RHEA:24104]
